Organism: Mimulus guttatus
Source: MguttatusCyc enzyme list, placed on PMN pathways by enzyme name (computationally predicted pathway/genome database)

Reaction steps:
1. 2 H+ + urea + H2O => 2 ammonium + CO2 (EC 3.5.1.5)
   enzyme: urease, encoded by Migut.K00707

Genes (1): Migut.K00707

The pathway described above is: urea degradation II

Identifier: PWY-5704
Pathway class: Urea Degradation
Evidence in the reference record: computational

Summary (from the reference record of this pathway):
Many organisms possess enzymes for the transformation of urea into ammonia and CO2. and urea carboxylase, respectively. urease catalyzes the ATP independent cleavage of the amide bonds of urea, forming ammonia and CO2 in a single step. Ureases have been described in plants, fungi, and bacteria, and have been extensively characterized. This enzyme is nickel dependent, and a number of accessory proteins are necessary for formation of the active enzyme [PMID 12896998, 17205208]. The enzyme is particularly important for the human pathogen Helicobacter pylori, which uses ammonia production by urease for raising the pH in its microenvironment, as well as for controlling the pH homeostasis within the cell [PMID 17464061]. In that organism, urease accounts for 10–15% of the total protein content of the cell [PMID 9155571]. The other route of urea conversion, catalyzed by urea carboxylase, has been reported for yeast, algae [PMID 5679987, 4556303, 6753831] and some bacteria [PMID 15090492]. It is described in urea degradation I.
